Amino acids and related molecules in Brucella melitensis bv 1 str 16M
Subsystem of EMBL GEMs Brucella melitensis bv 1 str 16M, a genome-scale metabolic model of Brucella melitensis bv 1 str 16M. It holds 8 reactions and 6 genes.
The model file names no subsystems; reactions are grouped by the subsystem or pathway that their identifiers have in BiGG, VMH, KEGG or MetaCyc, so a group may be only a fragment of its pathway.

1. Arginase (ARGN_1), EC 3.5.3.1
   L-Arginine + H2O → Urea + L Ornithine  (cytosol)
   Genes: WP_002965747.1

2. Ornithine carbamoyltransferase (OCBT_1), EC 2.1.3.3
   Carbamoyl phosphate + L Ornithine ⇌ L-Citrulline + H+ + Phosphate  (cytosol)
   Genes: WP_002963466.1

3. Dihydroxy acid dehydratase  2 3 dihydroxy 3 methylpentanoate (DHAD3)
   (R)-2,3-Dihydroxy-3-methylpentanoate → H2O + R 2 Oxo 3 methylpentanoate  (cytosol)
   Genes: WP_002968570.1

4. Isoleucine dehydrogenase (ILEDHr), EC 1.4.1.20, 1.4.1.9
   H2O + L-Isoleucine + Nicotinamide adenine dinucleotide ⇌ H+ + Nicotinamide adenine dinucleotide - reduced + Ammonium + R 2 Oxo 3 methylpentanoate  (cytosol)

5. Imidazoleglycerol phosphate dehydratase (IGPDH_1), EC 4.2.1.19
   D-erythro-1-(Imidazol-4-yl)glycerol 3-phosphate + H+ → H2O + 3-(Imidazol-4-yl)-2-oxopropyl phosphate  (cytosol)
   Genes: WP_002967034.1

6. Histidinol phosphate transaminase (HSTPTr), EC 2.6.1.9
   L-Glutamate + 3-(Imidazol-4-yl)-2-oxopropyl phosphate → 2-Oxoglutarate + H+ + L-Histidinol phosphate  (cytosol)
   Genes: WP_004684487.1

7. L methionine R oxide reductase  trdrd (METSR_R1)
   Reduced thioredoxin + L methionine R oxide → H2O + L-Methionine + Oxidized thioredoxin  (cytosol)
   Genes: WP_004681816.1

8. L methionine R oxide  H2O2 (METSR_R2)
   Hydrogen peroxide + L-Methionine → H2O + L methionine R oxide  (cytosol)
   Genes: WP_004681816.1